Pyridoxine 5'-phosphate biosynthesis in Sphingomonas oligophenolica

Class: Cofactor biosynthesis. Proteins placed by automatic annotation (unreviewed entries).

Sub-pathway: pyridoxine 5'-phosphate from D-erythrose 4-phosphate
Step 4 of 5: 4-hydroxythreonine-4-phosphate dehydrogenase (EC 1.1.1.262). Genes: pdxA (EAH84_03615, A0A502CNH0)
  4-(phosphooxy)-L-threonine + NAD(+) = 3-amino-2-oxopropyl phosphate + CO2 + NADH [RHEA:32275]
Step 5 of 5: pyridoxine 5'-phosphate synthase (EC 2.6.99.2). Genes: pdxJ (EAH84_01335, A0A502CSI6)
  3-amino-2-oxopropyl phosphate + 1-deoxy-D-xylulose 5-phosphate = pyridoxine 5'-phosphate + phosphate + 2 H2O + H(+) [RHEA:15265]
